D-sorbitol degradation I in Ascophyllum nodosum
Subsystem of 16bestgem Ascophyllum nodosum MALE, a genome-scale metabolic model of Ascophyllum nodosum. It holds 3 reactions and 8 genes.

- D-sorbitol + NAD+ <-> keto-D-fructose + NADH + H+ in the cytosol. D-sorbitol 2-dehydrogenase, encoded by (A_nodosum_M_contig1578_5_4 and A_nodosum_M_contig124_67_1) or (A_nodosum_M_contig1578_5_4).
- keto-D-fructose -> β-D-fructofuranose in the cytosol. RXN-14515, no gene assigned.
- β-D-fructofuranose + ATP -> H+ + β-D-fructofuranose 6-phosphate + ADP in the cytosol. ATP:D-fructose 6-phosphotransferase, encoded by (A_nodosum_M_contig89_50_1) or (A_nodosum_M_contig332_37_1 and A_nodosum_M_contig9969_2_1) or (A_nodosum_M_contig39_34_1) or (A_nodosum_M_contig9969_2_1) or (A_nodosum_M_contig1629_19_1) or (A_nodosum_M_contig1860_15_1).

Genes: A_nodosum_M_contig89_50_1, A_nodosum_M_contig332_37_1, A_nodosum_M_contig9969_2_1, A_nodosum_M_contig39_34_1, A_nodosum_M_contig1629_19_1, A_nodosum_M_contig1860_15_1, A_nodosum_M_contig1578_5_4, A_nodosum_M_contig124_67_1